L-leucine biosynthesis in Liquorilactobacillus sucicola DSM 21376 = JCM 15457

Class: Amino-acid biosynthesis. Proteins placed by automatic annotation (unreviewed entries).

Sub-pathway: L-leucine from 3-methyl-2-oxobutanoate
Step 2 of 4: 3-isopropylmalate dehydratase (EC 4.2.1.33). Genes: leuD (FD15_GL000038, A0A023CZW6), leuC (FD15_GL000039, A0A0R2DTF3)
  (2R,3S)-3-isopropylmalate = (2S)-2-isopropylmalate [RHEA:32287]
Step 4 of 4: branched-chain-amino-acid transaminase (EC 2.6.1.42). Genes: FD15_GL000333 (A0A023CZW4)
  L-isoleucine + 2-oxoglutarate = (S)-3-methyl-2-oxopentanoate + L-glutamate [RHEA:24801]
  L-leucine + 2-oxoglutarate = 4-methyl-2-oxopentanoate + L-glutamate [RHEA:18321]
  L-valine + 2-oxoglutarate = 3-methyl-2-oxobutanoate + L-glutamate [RHEA:24813]
